Peroxisome - Pukyongiella litopenaei
KEGG pathway thas04146
Organism: Pukyongiella litopenaei (Prokaryotes > Bacteria > Alphaproteobacteria > Pukyongiella)
Derived from the reference map by orthology, which does not show that the pathway is active here.
Class: Cellular Processes > Transport and catabolism

[Genes]
  C6Y53_09890: CoA transferase [K01796; EC 5.1.99.4]
  C6Y53_05170: AMP-binding protein [K01897; EC 6.2.1.3]
  C6Y53_05795: AMP-binding protein [K01897; EC 6.2.1.3]
  C6Y53_08570: long-chain fatty acid--CoA ligase [K01897; EC 6.2.1.3]
  C6Y53_08940: AMP-binding protein [K01897; EC 6.2.1.3]
  C6Y53_09850: long-chain fatty acid--CoA ligase [K01897; EC 6.2.1.3]
  C6Y53_20630: AMP-binding protein [K01897; EC 6.2.1.3]
  nudC (C6Y53_08520): NAD(+) diphosphatase [K03426; EC 3.6.1.22]
  C6Y53_02415: aminotransferase class V-fold PLP-dependent enzyme [K00830; EC 2.6.1.44, 2.6.1.45, 2.6.1.51]
  C6Y53_14245: NADP-dependent isocitrate dehydrogenase [K00031; EC 1.1.1.42]
  C6Y53_16835: NADP-dependent isocitrate dehydrogenase [K00031; EC 1.1.1.42]
  C6Y53_05505: hydroxymethylglutaryl-CoA lyase [K01640; EC 4.1.3.4]
  C6Y53_00775: superoxide dismutase [K04564; EC 1.15.1.1]
  C6Y53_14015: aminotransferase class V-fold PLP-dependent enzyme [K28179; EC 2.6.1.35]
